Coenzyme metabolism > FMN/FAD biosynthesis > ribitol kinase
Schrenkiella parvula, MapMan bin assignment (PLAZA 5.0)

Identifier: 7.10.1
Parent bin: Coenzyme metabolism > FMN/FAD biosynthesis

Genes assigned to this bin (1):
- Sp7g28180
